N-acetylneuraminate degradation in Tsukamurella tyrosinosolvens

Class: Amino-sugar metabolism. Proteins placed by automatic annotation (unreviewed entries).

Sub-pathway: D-fructose 6-phosphate from N-acetylneuraminate
Step 5 of 5: glucosamine-6-phosphate deaminase (EC 3.5.99.6). Genes: nagB (SAMN04489793_0860, A0A1H4MGX2)
  alpha-D-glucosamine 6-phosphate + H2O = beta-D-fructose 6-phosphate + NH4(+) [RHEA:12172]
